A KEGG organism pathway
Organism: Leptospira noguchii (Prokaryotes > Bacteria > Spirochaetota > Leptospira)
Projected from a reference pathway through KEGG orthologs, so not all of it need apply to this organism.

Reaction sequence 1
(1) 5-Phospho-alpha-D-ribose 1-diphosphate + L-Glutamine => 5-Phosphoribosylamine. 5-Phosphoribosylamine + Diphosphate + L-Glutamate <=> L-Glutamine + 5-Phospho-alpha-D-ribose 1-diphosphate + H2O (R01072, EC 2.4.2.14). Catalysed by amidophosphoribosyltransferase: purF (MAL08_16580).
(2) 5-Phosphoribosylamine => 5'-Phosphoribosylglycinamide. ATP + 5-Phosphoribosylamine + Glycine <=> ADP + Orthophosphate + 5'-Phosphoribosylglycinamide (R04144, EC 6.3.4.13). Catalysed by phosphoribosylamine---glycine ligase: purD (MAL08_03660).
(3) 5'-Phosphoribosylglycinamide => 5'-Phosphoribosyl-N-formylglycinamide. 10-Formyltetrahydrofolate + 5'-Phosphoribosylglycinamide <=> Tetrahydrofolate + 5'-Phosphoribosyl-N-formylglycinamide (R04325, EC 2.1.2.2). Catalysed by phosphoribosylglycinamide formyltransferase 1: purN (MAL08_08540). Alternatively: Formate + ATP + 5'-Phosphoribosylglycinamide <=> ADP + Orthophosphate + 5'-Phosphoribosyl-N-formylglycinamide (R06974, EC 6.3.1.21). Catalysed by phosphoribosylglycinamide formyltransferase 2: purT (MAL08_17400).
(4) 5'-Phosphoribosyl-N-formylglycinamide => 2-(Formamido)-N1-(5'-phosphoribosyl)acetamidine. ATP + 5'-Phosphoribosyl-N-formylglycinamide + L-Glutamine + H2O <=> ADP + Orthophosphate + 2-(Formamido)-N1-(5'-phosphoribosyl)acetamidine + L-Glutamate (R04463, EC 6.3.5.3). Catalysed by phosphoribosylformylglycinamidine synthase subunit PurS: purS (MAL08_03130); phosphoribosylformylglycinamidine synthase subunit PurQ / glutaminase: purQ (MAL08_03125); phosphoribosylformylglycinamidine synthase subunit PurL: purL (MAL08_12580).
(5) 2-(Formamido)-N1-(5'-phosphoribosyl)acetamidine => Aminoimidazole ribotide. ATP + 2-(Formamido)-N1-(5'-phosphoribosyl)acetamidine <=> ADP + Orthophosphate + Aminoimidazole ribotide (R04208, EC 6.3.3.1). Catalysed by phosphoribosylformylglycinamidine cyclo-ligase: purM (MAL08_05650).
(6) Aminoimidazole ribotide => 5-Carboxyamino-1-(5-phospho-D-ribosyl)imidazole. ATP + Aminoimidazole ribotide + HCO3- <=> ADP + Orthophosphate + 5-Carboxyamino-1-(5-phospho-D-ribosyl)imidazole (R07404, EC 6.3.4.18). Catalysed by 5-(carboxyamino)imidazole ribonucleotide synthase: MAL08_07045.
(7) 5-Carboxyamino-1-(5-phospho-D-ribosyl)imidazole <=> 1-(5-Phospho-D-ribosyl)-5-amino-4-imidazolecarboxylate (R07405, EC 5.4.99.18). Catalysed by 5-(carboxyamino)imidazole ribonucleotide mutase: purE (MAL08_07050).
(8) 1-(5-Phospho-D-ribosyl)-5-amino-4-imidazolecarboxylate <=> 1-(5'-Phosphoribosyl)-5-amino-4-(N-succinocarboxamide)-imidazole. ATP + 1-(5-Phospho-D-ribosyl)-5-amino-4-imidazolecarboxylate + L-Aspartate <=> ADP + Orthophosphate + 1-(5'-Phosphoribosyl)-5-amino-4-(N-succinocarboxamide)-imidazole (R04591, EC 6.3.2.6). Catalysed by phosphoribosylaminoimidazole-succinocarboxamide synthase: MAL08_03135.
(9) 1-(5'-Phosphoribosyl)-5-amino-4-(N-succinocarboxamide)-imidazole <=> 1-(5'-Phosphoribosyl)-5-amino-4-imidazolecarboxamide. 1-(5'-Phosphoribosyl)-5-amino-4-(N-succinocarboxamide)-imidazole <=> Fumarate + 1-(5'-Phosphoribosyl)-5-amino-4-imidazolecarboxamide (R04559, EC 4.3.2.2). Catalysed by adenylosuccinate lyase: purB (MAL08_13105).
(10) 1-(5'-Phosphoribosyl)-5-amino-4-imidazolecarboxamide => 1-(5'-Phosphoribosyl)-5-formamido-4-imidazolecarboxamide. 10-Formyltetrahydrofolate + 1-(5'-Phosphoribosyl)-5-amino-4-imidazolecarboxamide <=> Tetrahydrofolate + 1-(5'-Phosphoribosyl)-5-formamido-4-imidazolecarboxamide (R04560, EC 2.1.2.3). Catalysed by phosphoribosylaminoimidazolecarboxamide formyltransferase / IMP cyclohydrolase: purH (MAL08_08545).
(11) 1-(5'-Phosphoribosyl)-5-formamido-4-imidazolecarboxamide <=> IMP. IMP + H2O <=> 1-(5'-Phosphoribosyl)-5-formamido-4-imidazolecarboxamide (R01127, EC 3.5.4.10). Catalysed by phosphoribosylaminoimidazolecarboxamide formyltransferase / IMP cyclohydrolase: purH.

Reaction sequence 2
(1) IMP => Xanthosine 5'-phosphate. IMP + NAD+ + H2O <=> Xanthosine 5'-phosphate + NADH + H+ (R01130, EC 1.1.1.205). Catalysed by IMP dehydrogenase: guaB (MAL08_08180).
(2) Xanthosine 5'-phosphate => GMP. ATP + Xanthosine 5'-phosphate + Ammonia <=> AMP + Diphosphate + GMP (R01230, EC 6.3.5.2). Catalysed by GMP synthase (glutamine-hydrolysing): guaA (MAL08_09805). Alternatively: ATP + Xanthosine 5'-phosphate + L-Glutamine + H2O <=> AMP + Diphosphate + GMP + L-Glutamate (R01231, EC 6.3.5.2). Catalysed by GMP synthase (glutamine-hydrolysing): guaA.
(3) GMP <=> GDP. ATP + GMP <=> ADP + GDP (R00332, EC 2.7.4.8). Catalysed by guanylate kinase: MAL08_06895.
(4) GDP <=> GTP. ATP + GDP <=> ADP + GTP (R00330, EC 2.7.4.6). Catalysed by nucleoside-diphosphate kinase: MAL08_16890.

Reaction sequence 3
(1) IMP => N6-(1,2-Dicarboxyethyl)-AMP. GTP + IMP + L-Aspartate <=> GDP + Orthophosphate + N6-(1,2-Dicarboxyethyl)-AMP (R01135, EC 6.3.4.4). Catalysed by adenylosuccinate synthase: MAL08_05345.
(2) N6-(1,2-Dicarboxyethyl)-AMP => AMP. N6-(1,2-Dicarboxyethyl)-AMP <=> Fumarate + AMP (R01083, EC 4.3.2.2). Catalysed by adenylosuccinate lyase: purB.
(3) AMP <=> ADP. ATP + AMP <=> 2 ADP (R00127, EC 2.7.4.3). Catalysed by adenylate kinase: MAL08_04540.
(4) ADP <=> ATP. ATP + NDP <=> ADP + Nucleoside triphosphate (R00331, EC 2.7.4.6). Catalysed by nucleoside-diphosphate kinase: MAL08_16890.

Reaction sequence 4
(1) ADP => dADP. dADP + Thioredoxin disulfide + H2O <=> Thioredoxin + ADP (R02017, EC 1.17.4.1). Catalysed by ribonucleoside-diphosphate reductase alpha chain: MAL08_10135.
(2) dADP <=> dATP. ATP + dADP <=> ADP + dATP (R01137, EC 2.7.4.6). Catalysed by nucleoside-diphosphate kinase: MAL08_16890.
(3) New starting compound: GDP => dGDP. dGDP + Thioredoxin disulfide + H2O <=> GDP + Thioredoxin (R02019, EC 1.17.4.1). Catalysed by ribonucleoside-diphosphate reductase alpha chain: MAL08_10135.
(4) dGDP <=> dGTP. ATP + dGDP <=> ADP + dGTP (R01857, EC 2.7.4.6). Catalysed by nucleoside-diphosphate kinase: MAL08_16890.
(5) New starting compound: CDP => dCDP. dCDP + Thioredoxin disulfide + H2O <=> Thioredoxin + CDP (R02024, EC 1.17.4.1). Catalysed by ribonucleoside-diphosphate reductase alpha chain: MAL08_10135.
(6) dCDP => dCTP. ATP + dCDP <=> ADP + dCTP (R02326, EC 2.7.4.6). Catalysed by nucleoside-diphosphate kinase: MAL08_16890.
(7) New starting compound: UDP => dUDP. dUDP + Thioredoxin disulfide + H2O <=> Thioredoxin + UDP (R02018, EC 1.17.4.1). Catalysed by ribonucleoside-diphosphate reductase alpha chain: MAL08_10135.
(8) dUDP => dUTP. ATP + dUDP <=> ADP + dUTP (R02331, EC 2.7.4.6). Catalysed by nucleoside-diphosphate kinase: MAL08_16890.

Reaction sequence 5 (genes listed for only part of it)
(1) AMP => IMP. Reaction R00181. No gene is listed for this step.
(2) IMP => Inosine. IMP + H2O <=> Inosine + Orthophosphate (R01126, EC 3.1.3.5). Catalysed by 5'/3'-nucleotidase: surE (MAL08_15780).
(3) From the substrate of step 1: AMP => Adenosine. AMP + H2O <=> Adenosine + Orthophosphate (R00183, EC 3.1.3.5). Catalysed by 5'/3'-nucleotidase: surE.
(4) Adenosine => Inosine. Adenosine + H2O <=> Inosine + Ammonia (R01560, EC 3.5.4.4). Catalysed by purine-nucleoside/S-methyl-5'-thioadenosine phosphorylase / adenosine deaminase: MAL08_09505.
(5) Inosine <=> Hypoxanthine. Inosine + Orthophosphate <=> Hypoxanthine + alpha-D-Ribose 1-phosphate (R01863, EC 2.4.2.1). Catalysed by purine-nucleoside/S-methyl-5'-thioadenosine phosphorylase / adenosine deaminase: MAL08_09505; purine/pyrimidine-nucleoside phosphorylase: MAL08_04315.
(6) Hypoxanthine => Xanthine. Reaction R01768 or R01769. No gene is listed for this step.
(7) Xanthine => Urate. Reaction R02103 or R02107. No gene is listed for this step.

Reaction sequence 6 (genes listed for only part of it)
(1) GMP => Guanosine. GMP + H2O <=> Guanosine + Orthophosphate (R01227, EC 3.1.3.5). Catalysed by 5'/3'-nucleotidase: surE.
(2) Guanosine <=> Guanine. Guanosine + Orthophosphate <=> Guanine + alpha-D-Ribose 1-phosphate (R02147, EC 2.4.2.1). Catalysed by purine-nucleoside/S-methyl-5'-thioadenosine phosphorylase / adenosine deaminase: MAL08_09505; purine/pyrimidine-nucleoside phosphorylase: MAL08_04315.
(3) Guanine => Xanthine. Reaction R01676. No gene is listed for this step.
(4) Xanthine => Urate. Reaction R02103 or R02107. No gene is listed for this step.

Further reactions
D-Ribose 5-phosphate => 5-Phospho-alpha-D-ribose 1-diphosphate. ATP + D-Ribose 5-phosphate <=> AMP + 5-Phospho-alpha-D-ribose 1-diphosphate (R01049, EC 2.7.6.1). Catalysed by ribose-phosphate pyrophosphokinase: MAL08_15000.
1-(5'-Phosphoribosyl)-5-amino-4-imidazolecarboxamide <=> 5-Amino-4-imidazolecarboxyamide. 1-(5'-Phosphoribosyl)-5-amino-4-imidazolecarboxamide + Diphosphate <=> 5-Amino-4-imidazolecarboxyamide + 5-Phospho-alpha-D-ribose 1-diphosphate (R04378, EC 2.4.2.7). Catalysed by adenine phosphoribosyltransferase: MAL08_19160.
Hypoxanthine => IMP. IMP + Diphosphate <=> Hypoxanthine + 5-Phospho-alpha-D-ribose 1-diphosphate (R01132, EC 2.4.2.8). Catalysed by hypoxanthine phosphoribosyltransferase: hpt (MAL08_17450).
dAMP <=> dADP. ATP + dAMP <=> ADP + dADP (R01547, EC 2.7.4.3). Catalysed by adenylate kinase: MAL08_04540.
dAMP <=> Deoxyadenosine. dAMP + H2O <=> Deoxyadenosine + Orthophosphate (R02088, EC 3.1.3.5). Catalysed by 5'/3'-nucleotidase: surE.
AMP <=> Adenine. AMP + Diphosphate <=> Adenine + 5-Phospho-alpha-D-ribose 1-diphosphate (R00190, EC 2.4.2.7). Catalysed by adenine phosphoribosyltransferase: MAL08_19160.
Adenosine <=> Adenine. Adenosine + Orthophosphate <=> Adenine + alpha-D-Ribose 1-phosphate (R01561, EC 2.4.2.1). Catalysed by purine-nucleoside/S-methyl-5'-thioadenosine phosphorylase / adenosine deaminase: MAL08_09505; purine/pyrimidine-nucleoside phosphorylase: MAL08_04315.
Xanthine => Xanthosine 5'-phosphate. Xanthosine 5'-phosphate + Diphosphate <=> Xanthine + 5-Phospho-alpha-D-ribose 1-diphosphate (R02142, EC 2.4.2.8). Catalysed by hypoxanthine phosphoribosyltransferase: hpt.
Xanthosine 5'-phosphate => Xanthosine. Xanthosine 5'-phosphate + H2O <=> Xanthosine + Orthophosphate (R02719, EC 3.1.3.5). Catalysed by 5'/3'-nucleotidase: surE.
Xanthosine <=> Xanthine. Xanthosine + Orthophosphate <=> Xanthine + alpha-D-Ribose 1-phosphate (R02297, EC 2.4.2.1). Catalysed by purine/pyrimidine-nucleoside phosphorylase: MAL08_04315.
ADP => P1,P4-Bis(5'-adenosyl)tetraphosphate. ADP + ATP <=> Orthophosphate + P1,P4-Bis(5'-adenosyl)tetraphosphate (R00126, EC 2.7.7.53). Catalysed by ATP adenylyltransferase: MAL08_09060.
ATP => AMP. ATP + H2O <=> AMP + Diphosphate (R00087, EC 3.6.1.9). Catalysed by nucleoside triphosphate diphosphatase: mazG (MAL08_16475).
ATP => 3',5'-Cyclic AMP. ATP <=> 3',5'-Cyclic AMP + Diphosphate (R00089, EC 4.6.1.1). Catalysed by adenylate cyclase: MAL08_01255, MAL08_02175, MAL08_04375, MAL08_04615, MAL08_04925, MAL08_05185, MAL08_05855, MAL08_06710, MAL08_11635, MAL08_12700, MAL08_15650, MAL08_16375, MAL08_18180.
Guanine => GMP. GMP + Diphosphate <=> Guanine + 5-Phospho-alpha-D-ribose 1-diphosphate (R01229, EC 2.4.2.8). Catalysed by hypoxanthine phosphoribosyltransferase: hpt.
dGTP => dGMP. dGTP + H2O <=> dGMP + Diphosphate (R01855, EC 3.6.1.-). Catalysed by XTP/dITP diphosphohydrolase: rdgB (MAL08_15140).
dGMP <=> Deoxyguanosine. dGMP + H2O <=> Deoxyguanosine + Orthophosphate (R01968, EC 3.1.3.5). Catalysed by 5'/3'-nucleotidase: surE.
dGMP <=> dGDP. ATP + dGMP <=> ADP + dGDP (R02090, EC 2.7.4.8). Catalysed by guanylate kinase: MAL08_06895.
N6-Succino-2-amino-2'-deoxyadenylate => dZMP. N6-Succino-2-amino-2'-deoxyadenylate <=> dZMP + Fumarate (R12851, EC 4.3.2.2). Catalysed by adenylosuccinate lyase: purB.
dZMP => dZDP. dZMP + ATP <=> dZDP + ADP (R12852, EC 2.7.4.8). Catalysed by guanylate kinase: MAL08_06895.
dZDP => dZTP. dZDP + ATP <=> dZTP + ADP (R12853, EC 2.7.4.6). Catalysed by nucleoside-diphosphate kinase: MAL08_16890.
dGTP => Deoxyguanosine. dGTP + H2O <=> Deoxyguanosine + Triphosphate (R01856, EC 3.1.5.1). Catalysed by dGTPase: MAL08_08505.
GTP => GMP. GTP + H2O <=> GMP + Diphosphate (R00426, EC 3.6.1.9). Catalysed by nucleoside triphosphate diphosphatase: mazG.
GTP => Guanosine 3'-diphosphate 5'-triphosphate. ATP + GTP <=> AMP + Guanosine 3'-diphosphate 5'-triphosphate (R00429, EC 2.7.6.5). Catalysed by GTP diphosphokinase / guanosine-3',5'-bis(diphosphate) 3'-diphosphatase: MAL08_13120.
Guanosine 3'-diphosphate 5'-triphosphate <=> Guanosine 3',5'-bis(diphosphate). Guanosine 3'-diphosphate 5'-triphosphate + H2O <=> Guanosine 3',5'-bis(diphosphate) + Orthophosphate (R03409, EC 3.6.1.11, 3.6.1.40). Catalysed by exopolyphosphatase / guanosine-5'-triphosphate,3'-diphosphate pyrophosphatase: MAL08_12150.
Guanosine 3',5'-bis(diphosphate) <=> GDP. Guanosine 3',5'-bis(diphosphate) + H2O <=> GDP + Diphosphate (R00336, EC 3.1.7.2). Catalysed by GTP diphosphokinase / guanosine-3',5'-bis(diphosphate) 3'-diphosphatase: MAL08_13120.
GTP => 3',5'-Cyclic GMP. GTP <=> 3',5'-Cyclic GMP + Diphosphate (R00434, EC 4.6.1.1). Catalysed by adenylate cyclase: MAL08_01255, MAL08_02175, MAL08_04375, MAL08_04615, MAL08_04925, MAL08_05185, MAL08_05855, MAL08_06710, MAL08_11635, MAL08_12700, MAL08_15650, MAL08_16375, MAL08_18180.
IDP <=> ITP. ATP + IDP <=> ADP + ITP (R00722, EC 2.7.4.6). Catalysed by nucleoside-diphosphate kinase: MAL08_16890.
ITP => IMP. ITP + H2O <=> IMP + Diphosphate (R00720, EC 3.6.1.66). Catalysed by XTP/dITP diphosphohydrolase: rdgB; nucleoside triphosphate diphosphatase: mazG.
alpha-D-Ribose 1-phosphate <=> D-Ribose 5-phosphate (R01057, EC 5.4.2.2). Catalysed by phosphoglucomutase: MAL08_09485.
XTP => Xanthosine 5'-phosphate. XTP + H2O <=> Xanthosine 5'-phosphate + Diphosphate (R02720, EC 3.6.1.66). Catalysed by XTP/dITP diphosphohydrolase: rdgB.
dIDP <=> dITP. ATP + dIDP <=> ADP + dITP (R03530, EC 2.7.4.6). Catalysed by nucleoside-diphosphate kinase: MAL08_16890.
dITP => 2'-Deoxyinosine 5'-phosphate. dITP + H2O <=> 2'-Deoxyinosine 5'-phosphate + Diphosphate (R03531, EC 3.6.1.66). Catalysed by XTP/dITP diphosphohydrolase: rdgB.
3'-AMP => Adenosine. 3'-AMP + H2O <=> Adenosine + Orthophosphate (R01562, EC 3.1.3.6). Catalysed by 5'/3'-nucleotidase: surE.
Guanosine 3'-phosphate => Guanosine. Guanosine 3'-phosphate + H2O <=> Guanosine + Orthophosphate (R02148, EC 3.1.3.6). Catalysed by 5'/3'-nucleotidase: surE.
Sulfate => Adenylyl sulfate. ATP + Sulfate <=> Diphosphate + Adenylyl sulfate (R00529, EC 2.7.7.4). Catalysed by sulfate adenylyltransferase subunit 1: MAL08_17110; sulfate adenylyltransferase subunit 2: cysD (MAL08_17115).
Adenylyl sulfate => P1,P4-Bis(5'-adenosyl)tetraphosphate. Adenylyl sulfate + ATP <=> Sulfate + P1,P4-Bis(5'-adenosyl)tetraphosphate (R01618, EC 2.7.7.53). Catalysed by ATP adenylyltransferase: MAL08_09060.

Name of this pathway: Purine metabolism - Leptospira noguchii
KEGG pathway lno00230
Class: Metabolism > Nucleotide metabolism

Modules complete in this genome
De novo purine biosynthesis, PRPP + glutamine => IMP (M00048)
Adenine ribonucleotide biosynthesis, IMP => ADP,ATP (M00049)
Guanine ribonucleotide biosynthesis, IMP => GDP,GTP (M00050)
PRPP biosynthesis, ribose-5P => PRPP (M00005)
